# RNA processing > mRNA silencing > miRNA/siRNA methyltransferase (HEN1)

Organism: Tarenaya hassleriana
Source: MapMan bin assignment (PLAZA 5.0)

Genes assigned to this bin (1):
- THA.LOC104812246

Identifier: 16.9.3
Parent bin: RNA processing > mRNA silencing
